One subsystem of EMBL GEMs Desulfomicrobium escambiense DSM 10707, a genome-scale metabolic model of Desulfomicrobium escambiense DSM 10707: 112 reactions and 53 genes.
The model file names no subsystems; reactions are grouped by the subsystem or pathway that their identifiers have in BiGG, VMH, KEGG or MetaCyc, so a group may be only a fragment of its pathway.

reaction | equation | compartment | EC | gene rule | PMID
2-Acyl-sn-glycero-3-phosphoethanolamine (n-C12:0) transporter via facilitated diffusion (periplasm) | 2-Acyl-sn-glycero-3-phosphoethanolamine (n-C12:0) [periplasm] => 2-Acyl-sn-glycero-3-phosphoethanolamine (n-C12:0) [cytosol] | several | - | - | -
2-Acyl-sn-glycero-3-phosphoethanolamine (n-C14:0) transporter via facilitated diffusion (periplasm) | 2-Acyl-sn-glycero-3-phosphoethanolamine (n-C14:0) [periplasm] => 2-Acyl-sn-glycero-3-phosphoethanolamine (n-C14:0) [cytosol] | several | - | - | -
2-Acyl-sn-glycero-3-phosphoethanolamine (n-C14:1) transporter via facilitated diffusion (periplasm) | 2-Acyl-sn-glycero-3-phosphoethanolamine (n-C14:1) [periplasm] => 2-Acyl-sn-glycero-3-phosphoethanolamine (n-C14:1) [cytosol] | several | - | - | -
2-Acyl-sn-glycero-3-phosphoethanolamine (n-C16:1) transporter via facilitated diffusion (periplasm) | 2-Acyl-sn-glycero-3-phosphoethanolamine (n-C16:1) [periplasm] => 2-Acyl-sn-glycero-3-phosphoethanolamine (n-C16:1) [cytosol] | several | - | - | -
2-Acyl-sn-glycero-3-phosphoethanolamine (n-C18:1) transporter via facilitated diffusion (periplasm) | 2-Acyl-sn-glycero-3-phosphoethanolamine (n-C18:1) [periplasm] => 2-Acyl-sn-glycero-3-phosphoethanolamine (n-C18:1) [cytosol] | several | - | - | -
2-Acyl-sn-glycero-3-phosphoglycerol (n-C12:0) transporter via facilitated diffusion (periplasm) | 2-Acyl-sn-glycero-3-phosphoglycerol (n-C12:0) [periplasm] => 2-Acyl-sn-glycero-3-phosphoglycerol (n-C12:0) [cytosol] | several | - | - | -
2-Acyl-sn-glycero-3-phosphoglycerol (n-C14:0) transporter via facilitated diffusion (periplasm) | 2-Acyl-sn-glycero-3-phosphoglycerol (n-C14:0) [periplasm] => 2-Acyl-sn-glycero-3-phosphoglycerol (n-C14:0) [cytosol] | several | - | - | -
2-Acyl-sn-glycero-3-phosphoglycerol (n-C14:1) transporter via facilitated diffusion (periplasm) | 2-Acyl-sn-glycero-3-phosphoglycerol (n-C14:1) [periplasm] => 2-Acyl-sn-glycero-3-phosphoglycerol (n-C14:1) [cytosol] | several | - | - | -
2-Acyl-sn-glycero-3-phosphoglycerol (n-C16:0) transporter via facilitated diffusion (periplasm) | 2-Acyl-sn-glycero-3-phosphoglycerol (n-C16:0) [periplasm] => 2-Acyl-sn-glycero-3-phosphoglycerol (n-C16:0) [cytosol] | several | - | - | -
2-Acyl-sn-glycero-3-phosphoglycerol (n-C16:1) transporter via facilitated diffusion (periplasm) | 2-Acyl-sn-glycero-3-phosphoglycerol (n-C16:1) [periplasm] => 2-Acyl-sn-glycero-3-phosphoglycerol (n-C16:1) [cytosol] | several | - | - | -
2-Acyl-sn-glycero-3-phosphoglycerol (n-C18:0) transporter via facilitated diffusion (periplasm) | 2-Acyl-sn-glycero-3-phosphoglycerol (n-C18:0) [periplasm] => 2-Acyl-sn-glycero-3-phosphoglycerol (n-C18:0) [cytosol] | several | - | - | -
2-Acyl-sn-glycero-3-phosphoglycerol (n-C18:1) transporter via facilitated diffusion (periplasm) | 2-Acyl-sn-glycero-3-phosphoglycerol (n-C18:1) [periplasm] => 2-Acyl-sn-glycero-3-phosphoglycerol (n-C18:1) [cytosol] | several | - | - | -
H+/Isovalerate symport (periplasm) | H+ [periplasm] + 3-Methylbutanoic acid [periplasm] => H+ [cytosol] + 3-Methylbutanoic acid [cytosol] | several | - | WP_028578625.1 | -
Na+/Isovalerate symport (periplasm) | Sodium [periplasm] + 3-Methylbutanoic acid [periplasm] => Sodium [cytosol] + 3-Methylbutanoic acid [cytosol] | several | - | WP_028578625.1 | -
4 hydroxyphenylacetate transport in via proton symport periplasm | H+ [periplasm] + 4-Hydroxyphenylacetate [periplasm] => H+ [cytosol] + 4-Hydroxyphenylacetate [cytosol] | several | - | WP_028577411.1 | -
Acetate reversible transport via proton symport (periplasm) | Acetate [periplasm] + H+ [periplasm] <=> Acetate [cytosol] + H+ [cytosol] | several | - | WP_028578625.1 | -
Na+/Acetate symport (periplasm) | Acetate [periplasm] + Sodium [periplasm] <=> Acetate [cytosol] + Sodium [cytosol] | several | - | WP_028577250.1 or WP_028578625.1 | -
Adenosine transport in via proton symport (periplasm) | Adenosine [periplasm] + H+ [periplasm] <=> Adenosine [cytosol] + H+ [cytosol] | several | - | - | -
L-alanine transport via ABC system (periplasm) | ATP [cytosol] + H2O [cytosol] + L-Alanine [periplasm] => ADP [cytosol] + L-Alanine [cytosol] + H+ [cytosol] + Phosphate [cytosol] | several | - | WP_028576464.1 and WP_028576465.1 and WP_028576466.1 and WP_028576467.1 and WP_028576468.1 | -
D-alanyl-D-alanine (DalaDala) transport via ABC system (periplasm) | ATP [cytosol] + H2O [cytosol] + D-Alanyl-D-alanine [periplasm] => ADP [cytosol] + D-Alanyl-D-alanine [cytosol] + H+ [cytosol] + Phosphate [cytosol] | several | - | (WP_028576163.1 and WP_028576164.1 and WP_028576166.1 and WP_028576167.1 and WP_043774328.1) or (WP_028576163.1 and WP_028576166.1 and WP_028576167.1 and WP_028577873.1 and WP_043774328.1) | -
Arsenite transporter via sodium antiport (periplasm) | Arsenite [cytosol] + Sodium [periplasm] => Sodium [cytosol] + Arsenite [periplasm] | several | - | WP_028577348.1 | -
L-aspartate transport in via proton symport (periplasm) | L-Aspartate [periplasm] + H+ [periplasm] => L-Aspartate [cytosol] + H+ [cytosol] | several | - | - | -
Butanol transport via proton symport (periplasm) | H+ [periplasm] + Butanol [periplasm] <=> H+ [cytosol] + Butanol [cytosol] | several | - | - | -
Butyrate transport via proton symport, reversible (periplasm) | Butyrate (n-C4:0) [periplasm] + H+ [periplasm] <=> Butyrate (n-C4:0) [cytosol] + H+ [cytosol] | several | - | WP_028578625.1 | -
Butyrate transport via sodium symport (periplasm) | Butyrate (n-C4:0) [periplasm] + Sodium [periplasm] => Butyrate (n-C4:0) [cytosol] + Sodium [cytosol] | several | - | WP_028578625.1 | -
Calcium transport via ABC system (periplasm) | ATP [cytosol] + H2O [cytosol] + Calcium [periplasm] => ADP [cytosol] + Calcium [cytosol] + H+ [cytosol] + Phosphate [cytosol] | several | 3.6.3.8 | WP_028578129.1 | -
L-Cysteinylglycine (Cys-Gly) transport via ABC system (periplasm) | ATP [cytosol] + H2O [cytosol] + Cys-Gly [periplasm] => ADP [cytosol] + Cys-Gly [cytosol] + H+ [cytosol] + Phosphate [cytosol] | several | - | (WP_028576163.1 and WP_028576164.1 and WP_028576166.1 and WP_028576167.1 and WP_043774328.1) or (WP_028576163.1 and WP_028576166.1 and WP_028576167.1 and WP_028577873.1 and WP_043774328.1) | -
CO2 transporter via diffusion (periplasm) | CO2 [periplasm] <=> CO2 [cytosol] | several | - | none (spontaneous) | -
P-cresol transport out via proton antiport (periplasm) | P-Cresol [cytosol] + H+ [periplasm] => H+ [cytosol] + P-Cresol [periplasm] | several | - | - | -
Cytidine transport in via proton symport (periplasm) | Cytidine [periplasm] + H+ [periplasm] <=> Cytidine [cytosol] + H+ [cytosol] | several | - | - | -
D-alanine transport in via proton symport (periplasm) | D-Alanine [periplasm] + H+ [periplasm] => D-Alanine [cytosol] + H+ [cytosol] | several | - | - | -
Deoxyinosine transport in via proton symport (periplasm) | Deoxyinosine [periplasm] + H+ [periplasm] => Deoxyinosine [cytosol] + H+ [cytosol] | several | - | - | -
D-lactate transport via proton symport (periplasm) | H+ [periplasm] + D-Lactate [periplasm] <=> H+ [cytosol] + D-Lactate [cytosol] | several | - | WP_028578198.1 | -
Ethanol reversible transport via diffusion (periplasm) | Ethanol [periplasm] <=> Ethanol [cytosol] | several | - | none (spontaneous) | -
Enterochelin transport2 via ABC system periplasm | ATP [cytosol] + Enterochelin [cytosol] + H2O [cytosol] => ADP [cytosol] + H+ [cytosol] + Phosphate [cytosol] + Enterochelin [periplasm] | several | - | WP_084435787.1 | -
Sn-glycerol-3-phosphoethanolamine transport via ABC system (periplasm) | ATP [cytosol] + H2O [cytosol] + Sn-Glycero-3-phosphoethanolamine [periplasm] => ADP [cytosol] + Sn-Glycero-3-phosphoethanolamine [cytosol] + H+ [cytosol] + Phosphate [cytosol] | several | - | - | -
L-glutamine transport via ABC system (periplasm) | ATP [cytosol] + H2O [cytosol] + L-Glutamine [periplasm] => ADP [cytosol] + L-Glutamine [cytosol] + H+ [cytosol] + Phosphate [cytosol] | several | 3.6.3.21 | (WP_028576147.1 and WP_028578020.1) or (WP_028578020.1 and WP_028578021.1 and WP_028578022.1) | -
L-glutamate transport via proton symport, reversible (periplasm) | L-Glutamate [periplasm] + H+ [periplasm] <=> L-Glutamate [cytosol] + H+ [cytosol] | several | - | - | -
Sn-Glycerol 3-phosphate transport via ABC system (periplasm) | ATP [cytosol] + H2O [cytosol] + Glycerol 3-phosphate [periplasm] => ADP [cytosol] + Glycerol 3-phosphate [cytosol] + H+ [cytosol] + Phosphate [cytosol] | several | 3.6.3.20 | - | -
Glycolate transport via proton symport, reversible (periplasm) | Glycolate [periplasm] + H+ [periplasm] <=> Glycolate [cytosol] + H+ [cytosol] | several | - | WP_028578198.1 | -
Glycolate transport via sodium symport (periplasm) | Glycolate [periplasm] + Sodium [periplasm] => Glycolate [cytosol] + Sodium [cytosol] | several | - | WP_028577250.1 | -
Glycerol transport via channel (periplasm) | Glycerol [cytosol] <=> Glycerol [periplasm] | several | - | none (spontaneous) | -
H2O transport via diffusion (periplasm) | H2O [periplasm] <=> H2O [cytosol] | several | - | none (spontaneous) | -
Hydrogen transport diffusion (periplasm) | H2 [periplasm] <=> H2 [cytosol] | several | - | none (spontaneous) | -
Hexanoate transport via proton symport, reversible (periplasm) | H+ [periplasm] + Hexanoate (n-C6:0) [periplasm] <=> H+ [cytosol] + Hexanoate (n-C6:0) [cytosol] | several | - | - | -
L-histidine transport via ABC system (periplasm) | ATP [cytosol] + H2O [cytosol] + L-Histidine [periplasm] => ADP [cytosol] + H+ [cytosol] + L-Histidine [cytosol] + Phosphate [cytosol] | several | 3.6.3.21 | WP_028576147.1 and WP_028578020.1 | -
Hypoxanthine transport (periplasm) | Hypoxanthine [periplasm] <=> Hypoxanthine [cytosol] | several | - | - | -
L-isoleucine transport via ABC system (periplasm) | ATP [cytosol] + H2O [cytosol] + L-Isoleucine [periplasm] => ADP [cytosol] + H+ [cytosol] + L-Isoleucine [cytosol] + Phosphate [cytosol] | several | - | (WP_028576419.1 and WP_028578339.1 and WP_028578585.1 and WP_028578586.1 and WP_028578588.1) or (WP_028576464.1 and WP_028576465.1 and WP_028576466.1 and WP_028576467.1 and WP_028576468.1) | -
Indole transport via proton symport, irreversible (periplasm) | H+ [cytosol] + Indole [cytosol] => H+ [periplasm] + Indole [periplasm] | several | - | WP_051307024.1 or (WP_028577096.1 and WP_051307024.1) or (WP_028577096.1 and WP_028577465.1 and WP_051307024.1) | -
Inosine transport in via proton symport (periplasm) | H+ [periplasm] + Inosine [periplasm] <=> H+ [cytosol] + Inosine [cytosol] | several | - | - | -
KDO(2)-lipid IV A transport via ABC system (periplasm) | ATP [cytosol] + H2O [cytosol] + KDO(2)-lipid IV(A) [cytosol] => ADP [cytosol] + H+ [cytosol] + Phosphate [cytosol] + KDO(2)-lipid IV(A) [periplasm] | several | - | WP_028576101.1 or WP_028578092.1 | -
L-leucine transport via ABC system (periplasm) | ATP [cytosol] + H2O [cytosol] + L-Leucine [periplasm] => ADP [cytosol] + H+ [cytosol] + L-Leucine [cytosol] + Phosphate [cytosol] | several | - | (WP_028576464.1 and WP_028576465.1 and WP_028576466.1 and WP_028576467.1) or (WP_028576419.1 and WP_028578339.1 and WP_028578585.1 and WP_028578586.1 and WP_028578588.1) or (WP_028576464.1 and WP_028576465.1 and WP_028576466.1 and WP_028576467.1 and WP_028576468.1) | -
L-lactate reversible transport via proton symport (periplasm) | H+ [periplasm] + L-Lactate [periplasm] <=> H+ [cytosol] + L-Lactate [cytosol] | several | - | WP_028578198.1 | -
Methanol reversible transport via diffusion (periplasm) | Methanol [periplasm] <=> Methanol [cytosol] | several | - | none (spontaneous) | -
Nitrate transport in via proton symport (periplasm) | H+ [periplasm] + Nitrate [periplasm] => H+ [cytosol] + Nitrate [cytosol] | several | - | - | -
Phosphatidate transport via ABC system (n-C12:0, periplasm) | ATP [cytosol] + H2O [cytosol] + 1,2-didodecanoyl-sn-glycerol 3-phosphate [cytosol] => ADP [cytosol] + H+ [cytosol] + Phosphate [cytosol] + 1,2-didodecanoyl-sn-glycerol 3-phosphate [periplasm] | several | - | WP_028576101.1 or WP_028578092.1 | -
Phosphatidate transport via ABC system (n-C14:0, periplasm) | ATP [cytosol] + H2O [cytosol] + 1,2-ditetradecanoyl-sn-glycerol 3-phosphate [cytosol] => ADP [cytosol] + H+ [cytosol] + Phosphate [cytosol] + 1,2-ditetradecanoyl-sn-glycerol 3-phosphate [periplasm] | several | - | WP_028576101.1 or WP_028578092.1 | -
Phosphatidate transport via ABC system (n-C14:1, periplasm) | ATP [cytosol] + H2O [cytosol] + 1,2-ditetradec-7-enoyl-sn-glycerol 3-phosphate [cytosol] => ADP [cytosol] + H+ [cytosol] + Phosphate [cytosol] + 1,2-ditetradec-7-enoyl-sn-glycerol 3-phosphate [periplasm] | several | - | WP_028576101.1 or WP_028578092.1 | -
Phosphatidate transport via ABC system (n-C16:0, periplasm) | ATP [cytosol] + H2O [cytosol] + 1,2-dihexadecanoyl-sn-glycerol 3-phosphate [cytosol] => ADP [cytosol] + H+ [cytosol] + Phosphate [cytosol] + 1,2-dihexadecanoyl-sn-glycerol 3-phosphate [periplasm] | several | - | WP_028576101.1 or WP_028578092.1 | -
Phosphatidate transport via ABC system (n-C16:1, periplasm) | ATP [cytosol] + H2O [cytosol] + 1,2-dihexadec-9-enoyl-sn-glycerol 3-phosphate [cytosol] => ADP [cytosol] + H+ [cytosol] + Phosphate [cytosol] + 1,2-dihexadec-9-enoyl-sn-glycerol 3-phosphate [periplasm] | several | - | WP_028576101.1 or WP_028578092.1 | -
Phosphatidate transport via ABC system (n-C18:0, periplasm) | ATP [cytosol] + H2O [cytosol] + 1,2-dioctadecanoyl-sn-glycerol 3-phosphate [cytosol] => ADP [cytosol] + H+ [cytosol] + Phosphate [cytosol] + 1,2-dioctadecanoyl-sn-glycerol 3-phosphate [periplasm] | several | - | WP_028576101.1 or WP_028578092.1 | -
Phosphatidate transport via ABC system (n-C18:1, periplasm) | ATP [cytosol] + H2O [cytosol] + 1,2-dioctadec-11-enoyl-sn-glycerol 3-phosphate [cytosol] => ADP [cytosol] + H+ [cytosol] + Phosphate [cytosol] + 1,2-dioctadec-11-enoyl-sn-glycerol 3-phosphate [periplasm] | several | - | WP_028576101.1 or WP_028578092.1 | -
Phenylacetic acid transport via sodium symport MSF | Sodium [periplasm] + Phenylacetic acid [periplasm] <=> Sodium [cytosol] + Phenylacetic acid [cytosol] | several | - | WP_028577250.1 | -
Phosphatidylethanolamine transport via ABC system (n-C12:0, periplasm) | ATP [cytosol] + H2O [cytosol] + Phosphatidylethanolamine (didodecanoyl, n-C12:0) [cytosol] => ADP [cytosol] + H+ [cytosol] + Phosphate [cytosol] + Phosphatidylethanolamine (didodecanoyl, n-C12:0) [periplasm] | several | - | WP_028576101.1 or WP_028578092.1 | -
Phosphatidylethanolamine transport via ABC system (n-C14:0, periplasm) | ATP [cytosol] + H2O [cytosol] + Phosphatidylethanolamine (ditetradecanoyl, n-C14:0) [cytosol] => ADP [cytosol] + H+ [cytosol] + Phosphate [cytosol] + Phosphatidylethanolamine (ditetradecanoyl, n-C14:0) [periplasm] | several | - | WP_028576101.1 or WP_028578092.1 | -
Phosphatidylethanolamine transport via ABC system (n-C14:1, periplasm) | ATP [cytosol] + H2O [cytosol] + Phosphatidylethanolamine (ditetradec-7-enoyl, n-C14:1) [cytosol] => ADP [cytosol] + H+ [cytosol] + Phosphate [cytosol] + Phosphatidylethanolamine (ditetradec-7-enoyl, n-C14:1) [periplasm] | several | - | WP_028576101.1 or WP_028578092.1 | -
Phosphatidylethanolamine transport via ABC system (n-C16:0, periplasm) | ATP [cytosol] + H2O [cytosol] + Phosphatidylethanolamine (dihexadecanoyl, n-C16:0) [cytosol] => ADP [cytosol] + H+ [cytosol] + Phosphate [cytosol] + Phosphatidylethanolamine (dihexadecanoyl, n-C16:0) [periplasm] | several | - | WP_028576101.1 or WP_028578092.1 | -
Phosphatidylethanolamine transport via ABC system (n-C16:1, periplasm) | ATP [cytosol] + H2O [cytosol] + Phosphatidylethanolamine (dihexadec-9enoyl, n-C16:1) [cytosol] => ADP [cytosol] + H+ [cytosol] + Phosphate [cytosol] + Phosphatidylethanolamine (dihexadec-9enoyl, n-C16:1) [periplasm] | several | - | WP_028576101.1 or WP_028578092.1 | -
Phosphatidylethanolamine transport via ABC system (n-C18:0, periplasm) | ATP [cytosol] + H2O [cytosol] + Phosphatidylethanolamine (dioctadecanoyl, n-C18:0) [cytosol] => ADP [cytosol] + H+ [cytosol] + Phosphate [cytosol] + Phosphatidylethanolamine (dioctadecanoyl, n-C18:0) [periplasm] | several | - | WP_028576101.1 or WP_028578092.1 | -
Phosphatidylethanolamine transport via ABC system (n-C18:1, periplasm) | ATP [cytosol] + H2O [cytosol] + Phosphatidylethanolamine (dioctadec-11-enoyl, n-C18:1) [cytosol] => ADP [cytosol] + H+ [cytosol] + Phosphate [cytosol] + Phosphatidylethanolamine (dioctadec-11-enoyl, n-C18:1) [periplasm] | several | - | WP_028576101.1 or WP_028578092.1 | -
Phosphatidylglycerol transport via ABC system (n-C12:0, periplasm) | ATP [cytosol] + H2O [cytosol] + Phosphatidylglycerol (didodecanoyl, n-C12:0) [cytosol] => ADP [cytosol] + H+ [cytosol] + Phosphate [cytosol] + Phosphatidylglycerol (didodecanoyl, n-C12:0) [periplasm] | several | - | WP_028576101.1 or WP_028578092.1 | -
Phosphatidylglycerol transport via ABC system (n-C14:0, periplasm) | ATP [cytosol] + H2O [cytosol] + Phosphatidylglycerol (ditetradecanoyl, n-C14:0) [cytosol] => ADP [cytosol] + H+ [cytosol] + Phosphate [cytosol] + Phosphatidylglycerol (ditetradecanoyl, n-C14:0) [periplasm] | several | - | WP_028576101.1 or WP_028578092.1 | -
Phosphatidylglycerol transport via ABC system (n-C14:1, periplasm) | ATP [cytosol] + H2O [cytosol] + Phosphatidylglycerol (ditetradec-7-enoyl, n-C14:1) [cytosol] => ADP [cytosol] + H+ [cytosol] + Phosphate [cytosol] + Phosphatidylglycerol (ditetradec-7-enoyl, n-C14:1) [periplasm] | several | - | WP_028576101.1 or WP_028578092.1 | -
Phosphatidylglycerol transport via ABC system (n-C16:0, periplasm) | ATP [cytosol] + H2O [cytosol] + Phosphatidylglycerol (dihexadecanoyl, n-C16:0) [cytosol] => ADP [cytosol] + H+ [cytosol] + Phosphate [cytosol] + Phosphatidylglycerol (dihexadecanoyl, n-C16:0) [periplasm] | several | - | WP_028576101.1 or WP_028578092.1 | -
Phosphatidylglycerol transport via ABC system (n-C16:1, periplasm) | ATP [cytosol] + H2O [cytosol] + Phosphatidylglycerol (dihexadec-9-enoyl, n-C16:1) [cytosol] => ADP [cytosol] + H+ [cytosol] + Phosphate [cytosol] + Phosphatidylglycerol (dihexadec-9-enoyl, n-C16:1) [periplasm] | several | - | WP_028576101.1 or WP_028578092.1 | -
Phosphatidylglycerol transport via ABC system (n-C18:0, periplasm) | ATP [cytosol] + H2O [cytosol] + Phosphatidylglycerol (dioctadecanoyl, n-C18:0) [cytosol] => ADP [cytosol] + H+ [cytosol] + Phosphate [cytosol] + Phosphatidylglycerol (dioctadecanoyl, n-C18:0) [periplasm] | several | - | WP_028576101.1 or WP_028578092.1 | -
Phosphatidylglycerol transport via ABC system (n-C18:1, periplasm) | ATP [cytosol] + H2O [cytosol] + Phosphatidylglycerol (dioctadec-11-enoyl, n-C18:1) [cytosol] => ADP [cytosol] + H+ [cytosol] + Phosphate [cytosol] + Phosphatidylglycerol (dioctadec-11-enoyl, n-C18:1) [periplasm] | several | - | WP_028576101.1 or WP_028578092.1 | -
Phosphatidylglycerophosphate transport via ABC system (n-C12:0, periplasm) | ATP [cytosol] + H2O [cytosol] + Phosphatidylglycerophosphate (didodecanoyl, n-C12:0) [cytosol] => ADP [cytosol] + H+ [cytosol] + Phosphate [cytosol] + Phosphatidylglycerophosphate (didodecanoyl, n-C12:0) [periplasm] | several | - | WP_028576101.1 or WP_028578092.1 | -
Phosphatidylglycerophosphate transport via ABC system (n-C14:0, periplasm) | ATP [cytosol] + H2O [cytosol] + Phosphatidylglycerophosphate (ditetradecanoyl, n-C14:0) [cytosol] => ADP [cytosol] + H+ [cytosol] + Phosphate [cytosol] + Phosphatidylglycerophosphate (ditetradecanoyl, n-C14:0) [periplasm] | several | - | WP_028576101.1 or WP_028578092.1 | -
Phosphatidylglycerophosphate transport via ABC system (n-C14:1, periplasm) | ATP [cytosol] + H2O [cytosol] + Phosphatidylglycerophosphate (ditetradec-7-enoyl, n-C14:1) [cytosol] => ADP [cytosol] + H+ [cytosol] + Phosphate [cytosol] + Phosphatidylglycerophosphate (ditetradec-7-enoyl, n-C14:1) [periplasm] | several | - | WP_028576101.1 or WP_028578092.1 | -
Phosphatidylglycerophosphate transport via ABC system (n-C16:0, periplasm) | ATP [cytosol] + H2O [cytosol] + Phosphatidylglycerophosphate (dihexadecanoyl, n-C16:0) [cytosol] => ADP [cytosol] + H+ [cytosol] + Phosphate [cytosol] + Phosphatidylglycerophosphate (dihexadecanoyl, n-C16:0) [periplasm] | several | - | WP_028576101.1 or WP_028578092.1 | -
Phosphatidylglycerophosphate transport via ABC system (n-C16:1, periplasm) | ATP [cytosol] + H2O [cytosol] + Phosphatidylglycerophosphate (dihexadec-9-enoyl, n-C16:1) [cytosol] => ADP [cytosol] + H+ [cytosol] + Phosphate [cytosol] + Phosphatidylglycerophosphate (dihexadec-9-enoyl, n-C16:1) [periplasm] | several | - | WP_028576101.1 or WP_028578092.1 | -
Phosphatidylglycerophosphate transport via ABC system (n-C18:0, periplasm) | ATP [cytosol] + H2O [cytosol] + Phosphatidylglycerophosphate (dioctadecanoyl, n-C18:0) [cytosol] => ADP [cytosol] + H+ [cytosol] + Phosphate [cytosol] + Phosphatidylglycerophosphate (dioctadecanoyl, n-C18:0) [periplasm] | several | - | WP_028576101.1 or WP_028578092.1 | -
Phosphatidylglycerophosphate transport via ABC system (n-C18:1, periplasm) | ATP [cytosol] + H2O [cytosol] + Phosphatidylglycerophosphate (dioctadec-11-enoyl, n-C18:1) [cytosol] => ADP [cytosol] + H+ [cytosol] + Phosphate [cytosol] + Phosphatidylglycerophosphate (dioctadec-11-enoyl, n-C18:1) [periplasm] | several | - | WP_028576101.1 or WP_028578092.1 | -
Phosphate transport in via three Na+ symporter (periplasm) | 3 Sodium [periplasm] + Phosphate [periplasm] => 3 Sodium [cytosol] + Phosphate [cytosol] | several | - | WP_028577940.1 | -
Pantothenate sodium symporter (periplasm) | Sodium [periplasm] + (R)-Pantothenate [periplasm] => Sodium [cytosol] + (R)-Pantothenate [cytosol] | several | - | WP_028577622.1 | -
H+/Propionate symporter (periplasm) | H+ [periplasm] + Propionate (n-C3:0) [periplasm] => H+ [cytosol] + Propionate (n-C3:0) [cytosol] | several | - | WP_028578625.1 | -
Na+/Propionate symporter (periplasm) | Sodium [periplasm] + Propionate (n-C3:0) [periplasm] => Sodium [cytosol] + Propionate (n-C3:0) [cytosol] | several | - | WP_028578625.1 | -
L-Prolinylglycine (Pro-Gly) transport via ABC system (periplasm) | ATP [cytosol] + H2O [cytosol] + L-Prolinylglycine [periplasm] => ADP [cytosol] + H+ [cytosol] + Phosphate [cytosol] + L-Prolinylglycine [cytosol] | several | - | (WP_028576163.1 and WP_028576164.1 and WP_028576166.1 and WP_028576167.1 and WP_043774328.1) or (WP_028576163.1 and WP_028576166.1 and WP_028576167.1 and WP_028577873.1 and WP_043774328.1) | -
Putrescine transport via ABC system (periplasm) | ATP [cytosol] + H2O [cytosol] + Putrescine [periplasm] => ADP [cytosol] + H+ [cytosol] + Phosphate [cytosol] + Putrescine [cytosol] | several | 3.6.3.31 | WP_028576130.1 or (WP_028576042.1 and WP_028576043.1 and WP_028576044.1 and WP_028576045.1) or (WP_028576120.1 and WP_028576121.1 and WP_028576122.1 and WP_028576123.1) | -
Pyridoxamine import | Pyridoxamine [periplasm] => Pyridoxamine [cytosol] | several | - | - | -
Pyruvate reversible transport via proton symport (periplasm) | H+ [periplasm] + Pyruvate [periplasm] <=> H+ [cytosol] + Pyruvate [cytosol] | several | - | WP_028578625.1 | -
Pyruvate transport via sodium symport | Sodium [periplasm] + Pyruvate [periplasm] => Sodium [cytosol] + Pyruvate [cytosol] | several | - | WP_028578625.1 | -
Salmochelin S4 transport via ABC system periplasm | ATP [cytosol] + H2O [cytosol] + Salmochelin-S4 [cytosol] => ADP [cytosol] + H+ [cytosol] + Phosphate [cytosol] + Salmochelin-S4 [periplasm] | several | - | WP_084435787.1 | -
Uracil transport in via proton symport (periplasm) | H+ [periplasm] + Uracil [periplasm] => H+ [cytosol] + Uracil [cytosol] | several | - | WP_028577229.1 | -
Uridine transport in via proton symport (periplasm) | H+ [periplasm] + Uridine [periplasm] <=> H+ [cytosol] + Uridine [cytosol] | several | - | - | -
L-valine transport via ABC system (periplasm) | ATP [cytosol] + H2O [cytosol] + L-Valine [periplasm] => ADP [cytosol] + H+ [cytosol] + Phosphate [cytosol] + L-Valine [cytosol] | several | - | (WP_028576419.1 and WP_028578339.1 and WP_028578585.1 and WP_028578586.1 and WP_028578588.1) or (WP_028576464.1 and WP_028576465.1 and WP_028576466.1 and WP_028576467.1 and WP_028576468.1) | -
Xanthosine transport via proton symport (periplasm) | H+ [periplasm] + Xanthosine [periplasm] <=> H+ [cytosol] + Xanthosine [cytosol] | several | - | - | -
L-arginine transport via ABC system (periplasm) | ATP [cytosol] + H2O [cytosol] + L-Arginine [periplasm] => ADP [cytosol] + L-Arginine [cytosol] + H+ [cytosol] + Phosphate [cytosol] | several | 3.6.3.21 | WP_028576147.1 and WP_028578020.1 | -
L-arginine transport out via proton antiport (cytoplasm to periplasm) | L-Arginine [cytosol] + H+ [periplasm] => H+ [cytosol] + L-Arginine [periplasm] | several | - | WP_028576991.1 | -
Arsenate reversible transport via symport (periplasm) | H+ [periplasm] + Arsenate [periplasm] <=> Arsenate [cytosol] + H+ [cytosol] | several | - | WP_028577441.1 | -
Arsenate transporter via sodium antiport (periplasm) | Arsenate [cytosol] + Sodium [periplasm] => Sodium [cytosol] + Arsenate [periplasm] | several | - | WP_028577348.1 | -
L-cysteine uptake via ABC system (periplasm) | ATP [cytosol] + H2O [cytosol] + L-Cysteine [periplasm] => ADP [cytosol] + L-Cysteine [cytosol] + H+ [cytosol] + Phosphate [cytosol] | several | 3.6.3.21 | WP_028576148.1 and WP_028577725.1 and WP_028578020.1 | -
L-cysteine export via facilitated transport | L-Cysteine [cytosol] => L-Cysteine [periplasm] | several | - | WP_051307213.1 | -
Glutathione export via ABC system (cytoplasm to periplasm) | ATP [cytosol] + Reduced glutathione [cytosol] + H2O [cytosol] => ADP [cytosol] + H+ [cytosol] + Phosphate [cytosol] + Reduced glutathione [periplasm] | several | - | WP_028576723.1 | -
Reduced glutathione via ABC system (periplasm) | ATP [cytosol] + H2O [cytosol] + Reduced glutathione [periplasm] => ADP [cytosol] + Reduced glutathione [cytosol] + H+ [cytosol] + Phosphate [cytosol] | several | - | - | -
L-lysine transport via ABC system (periplasm) | ATP [cytosol] + H2O [cytosol] + L-Lysine [periplasm] => ADP [cytosol] + H+ [cytosol] + L-Lysine [cytosol] + Phosphate [cytosol] | several | 3.6.3.21 | WP_028576147.1 and WP_028578020.1 | -
L-lysine transport out via proton antiport (cytoplasm to periplasm) | L-Lysine [cytosol] + H+ [periplasm] => H+ [cytosol] + L-Lysine [periplasm] | several | - | WP_028576991.1 or WP_028577158.1 | -
Spermidine transport via ABC system (periplasm) | ATP [cytosol] + H2O [cytosol] + Spermidine [periplasm] => ADP [cytosol] + H+ [cytosol] + Phosphate [cytosol] + Spermidine [cytosol] | several | 3.6.3.31 | WP_028576120.1 and WP_028576121.1 and WP_028576122.1 and WP_028576123.1 | -
Spermidine transport out via proton antiport (periplasm) | Spermidine [cytosol] + H+ [periplasm] => H+ [cytosol] + Spermidine [periplasm] | several | - | - | -
L-threonine transport via ABC system (periplasm) | ATP [cytosol] + H2O [cytosol] + L-Threonine [periplasm] => ADP [cytosol] + H+ [cytosol] + Phosphate [cytosol] + L-Threonine [cytosol] | several | - | WP_028576464.1 and WP_028576465.1 and WP_028576466.1 and WP_028576467.1 and WP_028576468.1 | -
L-threonine efflux transport via proton antiport (periplasm) | L-Threonine [cytosol] + H+ [periplasm] => H+ [cytosol] + L-Threonine [periplasm] | several | - | WP_028577714.1 or WP_051306972.1 | -

Genes: WP_028578625.1, WP_028577411.1, WP_028577250.1, WP_028576464.1, WP_028576465.1, WP_028576466.1, WP_028576467.1, WP_028576468.1, WP_028576163.1, WP_028576164.1, WP_028576166.1, WP_028576167.1, WP_043774328.1, WP_028577873.1, WP_028576147.1, WP_028578020.1, WP_028576991.1, WP_028577348.1, WP_028577441.1, WP_028578129.1, WP_028576148.1, WP_028577725.1, WP_051307213.1, WP_028578198.1, WP_084435787.1, WP_028578021.1, WP_028578022.1, WP_028576723.1, WP_028576419.1, WP_028578339.1, WP_028578585.1, WP_028578586.1, WP_028578588.1, WP_051307024.1, WP_028577096.1, WP_028577465.1, WP_028576101.1, WP_028578092.1, WP_028577158.1, WP_028577940.1, WP_028577622.1, WP_028576130.1, WP_028576042.1, WP_028576043.1, WP_028576044.1, WP_028576045.1, WP_028576120.1, WP_028576121.1, WP_028576122.1, WP_028576123.1, WP_028577714.1, WP_051306972.1, WP_028577229.1

Subsystem: Transport, Inner Membrane